# Phenylalanine metabolism - Streptomyces sirii
KEGG pathway ssir00360
Organism: Streptomyces sirii (Prokaryotes > Bacteria > Actinomycetota > Streptomyces)
Derived from the reference map by orthology, which does not show that the pathway is active here.
Only part of this genome's gene assignments is listed here.
Class: Metabolism > Amino acid metabolism

Reactions
trans-Cinnamate => cis-3-(3-Carboxyethenyl)-3,5-cyclohexadiene-1,2-diol. trans-Cinnamate + Oxygen + NADH + H+ <=> cis-3-(3-Carboxyethenyl)-3,5-cyclohexadiene-1,2-diol + NAD+ (R06783, EC 1.14.12.19). Catalysed by 3-phenylpropionate/trans-cinnamate dioxygenase ferredoxin component: WAB15_05675.
Phenylacetic acid => Phenylacetyl-CoA. ATP + Phenylacetic acid + CoA <=> AMP + Diphosphate + Phenylacetyl-CoA (R02539, EC 6.2.1.30). Catalysed by phenylacetate-CoA ligase: paaK (WAB15_06860).
Phenylacetyl-CoA => 2-(1,2-Epoxy-1,2-dihydrophenyl)acetyl-CoA. Phenylacetyl-CoA + Oxygen + NADPH + H+ <=> 2-(1,2-Epoxy-1,2-dihydrophenyl)acetyl-CoA + H2O + NADP+ (R09838, EC 1.14.13.149). Catalysed by ring-1,2-phenylacetyl-CoA epoxidase subunit PaaA: paaA (WAB15_20880); ring-1,2-phenylacetyl-CoA epoxidase subunit PaaB: paaB (WAB15_20885); ring-1,2-phenylacetyl-CoA epoxidase subunit PaaC: paaC (WAB15_20890); ring-1,2-phenylacetyl-CoA epoxidase subunit PaaD: paaD (WAB15_20895); ring-1,2-phenylacetyl-CoA epoxidase subunit PaaE: paaE (WAB15_20900).
Phenylpropanoate => cis-3-(Carboxy-ethyl)-3,5-cyclo-hexadiene-1,2-diol. Phenylpropanoate + Oxygen + NADH + H+ <=> cis-3-(Carboxy-ethyl)-3,5-cyclo-hexadiene-1,2-diol + NAD+ (R06782, EC 1.14.12.19). Catalysed by 3-phenylpropionate/trans-cinnamate dioxygenase ferredoxin component: WAB15_05675.
Phenylpyruvate <=> L-Phenylalanine. L-Phenylalanine + 2-Oxoglutarate <=> Phenylpyruvate + L-Glutamate (R00694, EC 2.6.1.1). Catalysed by aspartate aminotransferase: WAB15_18700.
2-Phenylacetamide => Phenylacetic acid. 2-Phenylacetamide + H2O <=> Phenylacetic acid + Ammonia (R02540, EC 3.5.1.4). Catalysed by amidase: WAB15_03240.
L-Phenylalanine => 2-Phenylacetamide. L-Phenylalanine + Oxygen <=> 2-Phenylacetamide + CO2 (R00698, EC 1.11.1.21). Catalysed by catalase-peroxidase: katG (WAB15_02800).
